A KEGG organism pathway
Organism: Streptomyces cynarae (Prokaryotes > Bacteria > Actinomycetota > Streptomyces)
The steps and any description are KEGG's general ones. This genome's genes are matched to them by orthology.

## Reactions
- dTDP-glucose => dTDP-4-oxo-6-deoxy-D-glucose. dTDP-glucose <=> dTDP-4-oxo-6-deoxy-D-glucose + H2O (R06513, EC 4.2.1.46). Catalysed by dTDP-glucose 4,6-dehydratase: N8I84_03915, N8I84_04005.

## Other genes on the map
- N8I84_38305: glycosyltransferase [K16444; EC 2.4.1.310]

This pathway is Biosynthesis of vancomycin group antibiotics - Streptomyces cynarae.
KEGG pathway scyn01055
Class: Metabolism > Metabolism of terpenoids and polyketides
